Exchange/demand reaction in Bartonella quintana RM 11
Subsystem of AGORA2 Bartonella quintana RM 11, a genome-scale metabolic model of Bartonella quintana RM 11, version 2.01. It holds 89 reactions and 108 genes.

- ATP + H2O → ADP + H+ + phosphate in the cytosol. Demand for ATP, Cytosolic, no gene assigned.
- → DNA replication in the cytosol. DNA replication, encoded by RM11_RS03325 and unknown gene and (RM11_RS03935 or gyrA [WP_042995589.1]) and RM11_RS00550 and RM11_RS06110 and unknown genes and RM11_RS03080 and RM11_RS01085 and (RM11_RS04560 or dnaG [WP_014924299.1]) and RM11_RS03780 and RM11_RS04355 and (RM11_RS00195 or gyrB [WP_014923594.1]) and RM11_RS03815 and (ssb [WP_011179516.1] or RM11_RS03940 or RM11_RS05720) and unknown gene and RM11_RS00545 and RM11_RS04375 and RM11_RS06555 and unknown genes.
- → Protein biosynthesis in the cytosol. Protein biosynthesis, encoded by RM11_RS06435 and (RM11_RS05835 or tilS [WP_042995487.1]) and RM11_RS03200 and RM11_RS04115 and RM11_RS03575 and RM11_RS04065 and RM11_RS06055 and unknown gene and RM11_RS04840 and RM11_RS04090 and RM11_RS04120 and RM11_RS00385 and RM11_RS04055 and RM11_RS00380 and RM11_RS00980 and RM11_RS04000 and RM11_RS02805 and (WP_014923619.1 or RM11_RS00345) and RM11_RS04030 and RM11_RS04095 and RM11_RS00395 and RM11_RS03785 and RM11_RS04045 and RM11_RS02450 and RM11_RS03075 and RM11_RS00390 and unknown gene and RM11_RS04085 and RM11_RS03120 and RM11_RS03195 and RM11_RS06400 and RM11_RS03245 and RM11_RS06355 and RM11_RS02290 and RM11_RS03580 and RM11_RS04110 and RM11_RS04105 and RM11_RS03005 and unknown gene and RM11_RS05960 and RM11_RS00540 and RM11_RS04050 and RM11_RS04015 and RM11_RS04080 and RM11_RS05615 and RM11_RS03515 and RM11_RS02300 and RM11_RS06125 and RM11_RS02305 and RM11_RS04130 and RM11_RS03980 and RM11_RS03855 and RM11_RS05295 and RM11_RS04070 and RM11_RS04075 and RM11_RS04150 and RM11_RS00615 and RM11_RS02240 and RM11_RS01205 and RM11_RS04040 and RM11_RS03645 and RM11_RS03335 and RM11_RS04035 and RM11_RS04060 and RM11_RS04125 and RM11_RS03340 and RM11_RS01585 and RM11_RS01590 and RM11_RS00650 and RM11_RS03430 and RM11_RS04145 and RM11_RS03585 and RM11_RS05335 and RM11_RS04010 and RM11_RS00655 and RM11_RS04100 and RM11_RS04180.
- → RNA transcription in the cytosol. RNA transcription, encoded by (RM11_RS04555 or WP_014924298.1) and RM11_RS03570 and (nusA [WP_014923730.1] or RM11_RS01010) and RM11_RS03565 and RM11_RS04655 and unknown genes and (rnpA [WP_014924347.1] or RM11_RS04845) and RM11_RS06360 and RM11_RS02195 and RM11_RS04005 and unknown gene.
Boundary reactions, cytosol, leaves the system: 4-Hydroxy-benzyl alcohol; 5-deoxyribose; L-homocysteine; [ThiS protein].
Boundary reactions, extracellular space, both ways: meso-2,6-Diaminoheptanedioate; (3,4-dihydroxyphenyl)acetate; 3-Hydroxyphenylacetate; chenodeoxycholate; N-acetyl-D-glucosamine; 2-Oxoglutarate; D-alanine; L-alanine; S-Adenosyl-L-methionine; D-Arabinose; Arbutin; L-asparagine; L-aspartate; Biotin; calcium(2+); L-cysteinylglycine; Cholate; Chloride; Carbon dioxide; Co2+; Cu2+; deoxycholic acid; glycochenodeoxycholate; Fe2+; Fe3+; Folate; D-Fructose; galactitol; D-Glucosamine; glycocholate; D-glucose; L-glutamate; Glycine; Glycerol; Glycerol 3-phosphate; proton; Water; Bicarbonate; L-histidine; L-isoleucine; potassium; L-leucine; Maltose; D-Mannose; L-methionine; magnesium; Mn2+; D-Mannitol; Menaquinone 8; Sodium; Nicotinate; Ammonium; O2; L-phenylalanine; Protoheme; hydrogenphosphate; (R)-Pantothenate; Pyridoxal; Riboflavin; Salicin; D-glucitol; D-serine; L-serine; Siroheme; sulfate; Spermidine; Succinate; Sucrose; Taurine; taurocholate; taurochenodeoxycholate; Taurodeoxycholic acid; Thiamin; Trehalose; L-tryptophan; L-tyrosine; L-valine; Zinc.
Boundary reactions, cytosol, both ways: Produced biomass; Peptidoglycan polymer (n-1 subunits); Thiocarboxy-[ThiS protein].